AGORA2 Cellulomonas timonensis DSM 100699: Arginine and proline metabolism
Organism: Cellulomonas timonensis DSM 100699
20 reactions and 28 genes.

1. acetylornithine transaminase (ACOTA), EC 2.6.1.11
   N(2)-acetyl-L-ornithine + 2-Oxoglutarate <=> 2-acetamido-5-oxopentanoate + L-glutamate  (cytosol)
   Genes: BN3788_RS02040

2. glutamate 5-kinase (GLU5K), EC 2.7.2.11
   ATP + L-glutamate => ADP + L-Glutamate 5-phosphate  (cytosol)
   Genes: BN3788_RS14220

3. Glutamate-5-semialdehyde dehydrogenase, reversible (G5SDr), EC 1.2.1.41
   L-Glutamate 5-phosphate + proton + Nicotinamide adenine dinucleotide phosphate - reduced <=> L-Glutamate 5-semialdehyde + Nicotinamide adenine dinucleotide phosphate + hydrogenphosphate  (cytosol)
   Genes: BN3788_RS14270

4. ornithine transacetylase (ORNTAC), EC 2.3.1.35
   N(2)-acetyl-L-ornithine + L-glutamate <=> N-acetyl-L-glutamate(2-) + Ornithine  (cytosol)
   Genes: BN3788_RS08400 or BN3788_RS02030

5. acetylglutamate kinase (ACGK), EC 2.7.2.8
   N-acetyl-L-glutamate(2-) + ATP => N-acetyl-L-gamma-glutamyl phosphate(3-) + ADP  (cytosol)
   Genes: BN3788_RS02035

6. ornithine transaminase (ORNTA), EC 2.6.1.13
   2-Oxoglutarate + Ornithine => L-Glutamate 5-semialdehyde + L-glutamate  (cytosol)
   Genes: BN3788_RS09995

7. agmatinase (AGMT), EC 3.5.3.11
   agmatinium(2+) + Water => Putrescine + Urea  (cytosol)
   Genes: BN3788_RS08320 or BN3788_RS08325

8. urease (UREA), EC 3.5.1.5
   Water + 2 proton + Urea => Carbon dioxide + 2 Ammonium  (cytosol)
   Genes: ((BN3788_RS12015 or BN3788_RS08375) and (BN3788_RS12000 or BN3788_RS08380) and BN3788_RS12005) or ((BN3788_RS08385 or BN3788_RS11995) and (BN3788_RS08390 or BN3788_RS11990) and (BN3788_RS08395 or BN3788_RS11985))

9. amidase (AMID), EC 3.5.1.4
   4-Guanidinobutanamide + Water => 4-Guanidinobutanoate + Ammonium  (cytosol)
   Genes: BN3788_RS00975

10. amidase (AMID2), EC 3.5.1.4
   Water + 2-Phenylacetamide => Ammonium + phenylacetate  (cytosol)
   Genes: BN3788_RS00975

11. amidase (AMID4), EC 3.5.1.4
   Acetamide + Water => Acetate + Ammonium  (cytosol)
   Genes: BN3788_RS00975

12. amidase (AMID5), EC 3.5.1.4
   Acrylamide + Water => acrylate + Ammonium  (cytosol)
   Genes: BN3788_RS00975

13. Carbamate kinase (CBMKr), EC 2.7.2.2
   ATP + Carbon dioxide + Ammonium <=> ADP + Carbamoyl phosphate + 2 proton  (cytosol)
   Genes: BN3788_RS05445

14. Creatinine iminohydrolase (CRTNIH)
   creatinine + Water + proton <=> N-Methylhydantoin + Ammonium  (cytosol)
   Genes: BN3788_RS13345 or BN3788_RS00475

15. 2-dehydro-3-deoxy-phosphogluconate aldolase (DDPGA), EC 4.1.2.14
   4-hydroxy-2-oxoglutarate(2-) <=> glyoxylate + Pyruvate  (cytosol)
   Genes: BN3788_RS05420 and BN3788_RS05420

16. methylthioadenosine nucleosidase (MTAN), EC 3.2.2.16
   5-Methylthioadenosine + Water => 5-Methylthio-D-ribose + Adenine  (cytosol)
   Genes: BN3788_RS03930 and BN3788_RS03930

17. N-Carbamoylputrescine amidase (NCPTRCA), EC 3.5.1.53
   Water + 2 proton + N-Carbamoylputrescine => Carbon dioxide + Ammonium + Putrescine  (cytosol)
   Genes: BN3788_RS00975

18. L-ProlineNADP+ 5-oxidoreductase (P5CRyr), EC 1.5.1.2
   Nicotinamide adenine dinucleotide phosphate + L-proline <=> 1-Pyrroline-5-carboxylate + 2 proton + Nicotinamide adenine dinucleotide phosphate - reduced  (cytosol)
   Genes: BN3788_RS02195

19. L-ProlineNAD+ 5-Oxidoreductase (PRO1x), EC 1.5.1.2, 1.5.99.8
   Nicotinamide adenine dinucleotide + L-proline => 1-Pyrroline-5-carboxylate + 2 proton + Nicotinamide adenine dinucleotide - reduced  (cytosol)
   Genes: BN3788_RS02195

20. Proline Dehydrogenase (PROD2), EC 1.5.-.-, 1.5.99.8
   Flavin adenine dinucleotide oxidized + L-proline => 1-Pyrroline-5-carboxylate + Flavin adenine dinucleotide reduced + proton  (cytosol)
   Genes: BN3788_RS04950

Genes: BN3788_RS02035, BN3788_RS02040, BN3788_RS08320, BN3788_RS08325, BN3788_RS00975, BN3788_RS05445, BN3788_RS13345, BN3788_RS00475, BN3788_RS05420, BN3788_RS14270, BN3788_RS14220, BN3788_RS03930, BN3788_RS09995, BN3788_RS08400, BN3788_RS02030, BN3788_RS02195, BN3788_RS04950, BN3788_RS12015, BN3788_RS08375, BN3788_RS12000, BN3788_RS08380, BN3788_RS12005, BN3788_RS08385, BN3788_RS11995, BN3788_RS08390, BN3788_RS11990, BN3788_RS08395, BN3788_RS11985